NAD(+) biosynthesis in Gigaspora rosea

Class: Cofactor biosynthesis. Proteins placed by automatic annotation (unreviewed entries).

Sub-pathway: nicotinamide D-ribonucleotide from 5-phospho-alpha-D-ribose 1-diphosphate and nicotinamide
Step 1 of 1: nicotinamide phosphoribosyltransferase (EC 2.4.2.12). Genes: C2G38_1151830 (A0A397TV64), C2G38_2115970 (A0A397U8H2), C2G38_1360237 (A0A397W235), C2G38_1360093 (A0A397W8W2)
  beta-nicotinamide D-ribonucleotide + diphosphate = 5-phospho-alpha-D-ribose 1-diphosphate + nicotinamide + H(+) [RHEA:16149]

Sub-pathway: quinolinate from L-kynurenine
Step 1 of 3: kynurenine 3-monooxygenase (EC 1.14.13.9). Genes: BNA4 (C2G38_1971065, A0A397V212)
  L-kynurenine + NADPH + O2 + H(+) = 3-hydroxy-L-kynurenine + NADP(+) + H2O [RHEA:20545]
Step 2 of 3: kynureninase (EC 3.7.1.3). Genes: BNA5 (C2G38_2119731, A0A397UCK7)
  3-hydroxy-L-kynurenine + H2O = 3-hydroxyanthranilate + L-alanine + H(+) [RHEA:25143]
  L-kynurenine + H2O = anthranilate + L-alanine + H(+) [RHEA:16813]

Sub-pathway: nicotinate D-ribonucleotide from quinolinate
Step 1 of 1: nicotinate-nucleotide diphosphorylase (carboxylating) (EC 2.4.2.19). Genes: C2G38_1968122 (A0A397V813)
  nicotinate beta-D-ribonucleotide + CO2 + diphosphate = quinolinate + 5-phospho-alpha-D-ribose 1-diphosphate + 2 H(+) [RHEA:12733]

Sub-pathway: deamido-NAD(+) from nicotinate D-ribonucleotide
Step 1 of 1: nicotinate-nucleotide adenylyltransferase (EC 2.7.7.18); nicotinamide-nucleotide adenylyltransferase (EC 2.7.7.1). Genes: C2G38_1988510 (A0A397U5F2)
  nicotinate beta-D-ribonucleotide + ATP + H(+) = deamido-NAD(+) + diphosphate [RHEA:22860]
  beta-nicotinamide D-ribonucleotide + ATP + H(+) = diphosphate + NAD(+) [RHEA:21360]

Sub-pathway: NAD(+) from deamido-NAD(+) (L-Gln route)
Step 1 of 1: NAD(+) synthase (glutamine-hydrolyzing) (EC 6.3.5.1). Genes: C2G38_1991792 (A0A397TXI0)
  deamido-NAD(+) + L-glutamine + ATP + H2O = L-glutamate + AMP + diphosphate + NAD(+) + H(+) [RHEA:24384]
